Organism: Deinococcus radiophilus. Proteins placed by automatic annotation (unreviewed entries).

Sub-pathway: glutaryl-CoA from L-lysine
Step 6 of 6: dihydrolipoyllysine-residue succinyltransferase (EC 2.3.1.61). Genes: odhB (EJ104_02255, A0A431W4J6)
  N(6)-[(R)-dihydrolipoyl]-L-lysyl-[protein] + succinyl-CoA = N(6)-[(R)-S(8)-succinyldihydrolipoyl]-L-lysyl-[protein] + CoA [RHEA:15213]

Pathway: L-lysine degradation via saccharopine pathway (amino-acid degradation) in Deinococcus radiophilus.
